A KEGG organism pathway
Organism: Colletotrichum lupini (Eukaryotes > Fungi > Ascomycetes > Sordariomycetes)
The steps and any description are KEGG's general ones. This genome's genes are matched to them by orthology.
Only part of this genome's gene assignments is listed here.

[Genes]
CLUP02_05313: Arp2/3 complex [K05758]

The pathway described above: Bacterial invasion of epithelial cells - Colletotrichum lupini
KEGG pathway clup05100
Class: Human Diseases > Infectious disease: bacterial
